[Clostridium]_celerecrescens_strain_152B_SEED_model (LuisSoares/MMinte): Reactions with no subsystem (part 3 of 4)
Organism: Lacrimispora celerecrescens
411 reactions and 544 genes.

208. fatty-acid--CoA ligase (octadecenoate)
   ATP + CoA + octadecenoate -> PPi + AMP + Octadecenoyl-CoA  (cytosol_0)
   Genes: fig|29354.3.peg.1412

209. Deoxylimonate A-ring-lactonohydrolase, EC 3.1.1.46
   H2O + Deoxylimonate <-> H+ + Deoxylimononic acid D-ring-lactone  (cytosol_0)
   Genes: RefSeq.29354.3.JPME01000015.CDS.24957.25901.rev or fig|29354.3.peg.3588 or RefSeq.29354.3.JPME01000023.CDS.42388.43197.rev

210. rxn03463, EC 2.4.99.8
   CMP-N-acetylneuraminate + GT1a <-> CMP + H+ + GQ1  (cytosol_0)
   Genes: fig|29354.3.peg.149

211. Acylneuraminyl hydrolase, EC 3.2.1.18
   Neu5Ac + GT1b <-> H2O + GQ1  (cytosol_0)
   Genes: fig|29354.3.peg.4252 or RefSeq.29354.3.JPME01000008.CDS.225628.226974.rev or RefSeq.29354.3.JPME01000048.CDS.7949.9385.fwd or fig|29354.3.peg.741 or RefSeq.29354.3.JPME01000018.CDS.32616.33788.rev or fig|29354.3.peg.4254 or fig|29354.3.peg.2628 or fig|29354.3.peg.460 or fig|29354.3.peg.4253 or fig|29354.3.peg.1285 or RefSeq.29354.3.JPME01000036.CDS.6527.9379.rev

212. Lactose galactohydrolase, EC 3.2.1.108, 3.2.1.23
   H2O + LACT <-> D-Glucose + Galactose  (cytosol_0)
   Genes: (fig|29354.3.peg.718 or fig|29354.3.peg.2984 or fig|29354.3.peg.4109 or fig|29354.3.peg.2985 or fig|29354.3.peg.2347 or fig|29354.3.peg.3787 or RefSeq.29354.3.JPME01000025.CDS.146196.148220.rev or fig|29354.3.peg.2993 or RefSeq.29354.3.JPME01000003.CDS.89359.90708.fwd or fig|29354.3.peg.3074 or RefSeq.29354.3.JPME01000004.CDS.73761.76832.fwd or fig|29354.3.peg.2348 or fig|29354.3.peg.652) or (fig|29354.3.peg.718 or fig|29354.3.peg.2984 or fig|29354.3.peg.4109 or fig|29354.3.peg.2985 or fig|29354.3.peg.2347 or fig|29354.3.peg.3787 or RefSeq.29354.3.JPME01000025.CDS.146196.148220.rev or fig|29354.3.peg.2993 or RefSeq.29354.3.JPME01000003.CDS.89359.90708.fwd or fig|29354.3.peg.3074 or RefSeq.29354.3.JPME01000004.CDS.73761.76832.fwd or fig|29354.3.peg.2348 or fig|29354.3.peg.652)

213. Maltodextrin glucosidase (maltopentaose)
   H2O + Maltopentaose <-> D-Glucose + Maltotetraose  (cytosol_0)
   Genes: fig|29354.3.peg.3769 or RefSeq.29354.3.JPME01000013.CDS.86723.88381.rev or fig|29354.3.peg.2232

214. D-Glucose-1-phosphate:D-glucose-1-phosphate 6-phosphotransferase, EC 2.7.1.41
   2 H+ + 2 Glucose-1-phosphate <-> D-Glucose + D-glucose-1,6-biphosphate  (cytosol_0)
   Genes: RefSeq.29354.3.JPME01000018.CDS.196124.197155.rev or fig|29354.3.peg.3064 or fig|29354.3.peg.3065

215. Maltodextrin glucosidase (maltohexaose)
   H2O + Maltohexaose <-> D-Glucose + Maltopentaose  (cytosol_0)
   Genes: fig|29354.3.peg.3769 or RefSeq.29354.3.JPME01000013.CDS.86723.88381.rev or fig|29354.3.peg.2232

216. Maltodextrin glucosidase (maltotetraose)
   H2O + Maltotetraose <-> D-Glucose + Amylotriose  (cytosol_0)
   Genes: fig|29354.3.peg.3769 or RefSeq.29354.3.JPME01000013.CDS.86723.88381.rev or fig|29354.3.peg.2232

217. D glucose aldose ketose isomerase, EC 5.3.1.5
   D-Glucose <-> D-Fructose  (cytosol_0)
   Genes: (RefSeq.29354.3.JPME01000002.CDS.283817.284719.fwd or RefSeq.29354.3.JPME01000002.CDS.282842.283753.fwd or RefSeq.29354.3.JPME01000034.CDS.26699.27529.fwd or RefSeq.29354.3.JPME01000029.CDS.66925.67773.fwd or RefSeq.29354.3.JPME01000002.CDS.89331.90311.fwd) or (RefSeq.29354.3.JPME01000017.CDS.33295.34641.fwd or fig|29354.3.peg.2898)

218. Maltodextrin glucosidase (maltoheptaose)
   H2O + Maltoheptaose <-> D-Glucose + Maltohexaose  (cytosol_0)
   Genes: fig|29354.3.peg.3769 or RefSeq.29354.3.JPME01000013.CDS.86723.88381.rev or fig|29354.3.peg.2232

219. beta-glucosidase (methyl-alpha-D-glucoside), EC 3.2.1.21
   H2O + alpha-Methyl-D-glucoside <-> D-Glucose + Methanol  (cytosol_0)
   Genes: fig|29354.3.peg.4252 or RefSeq.29354.3.JPME01000008.CDS.225628.226974.rev or RefSeq.29354.3.JPME01000048.CDS.7949.9385.fwd or fig|29354.3.peg.741 or RefSeq.29354.3.JPME01000018.CDS.32616.33788.rev or fig|29354.3.peg.4254 or fig|29354.3.peg.2628 or fig|29354.3.peg.460 or fig|29354.3.peg.4253 or fig|29354.3.peg.1285 or RefSeq.29354.3.JPME01000036.CDS.6527.9379.rev

220. beta-glucosidase, EC 3.2.1.21
   H2O + beta-Methylglucoside <-> D-Glucose + Methanol  (cytosol_0)
   Genes: fig|29354.3.peg.4252 or RefSeq.29354.3.JPME01000008.CDS.225628.226974.rev or RefSeq.29354.3.JPME01000048.CDS.7949.9385.fwd or fig|29354.3.peg.741 or RefSeq.29354.3.JPME01000018.CDS.32616.33788.rev or fig|29354.3.peg.4254 or fig|29354.3.peg.2628 or fig|29354.3.peg.460 or fig|29354.3.peg.4253 or fig|29354.3.peg.1285 or RefSeq.29354.3.JPME01000036.CDS.6527.9379.rev

221. Cyanoglycoside glucohydrolase, EC 3.2.1.21
   H2O + Cyanoglycoside <-> D-Glucose + Cyanohydrin  (cytosol_0)
   Genes: fig|29354.3.peg.1737 or fig|29354.3.peg.1271

222. Amylomaltase (maltohexaose), EC 2.4.1.25
   Maltose + Maltohexaose <-> D-Glucose + Maltoheptaose  (cytosol_0)
   Genes: fig|29354.3.peg.447

223. Maltodextrin phosphorylase (maltoheptaose)
   Phosphate + Maltoheptaose <-> Glucose-1-phosphate + Maltohexaose  (cytosol_0)
   Genes: RefSeq.29354.3.JPME01000010.CDS.297741.300203.rev

224. Maltodextrin phosphorylase (maltopentaose)
   Phosphate + Maltopentaose <-> Glucose-1-phosphate + Maltotetraose  (cytosol_0)
   Genes: RefSeq.29354.3.JPME01000010.CDS.297741.300203.rev

225. 1 4 alpha glucan branching enzyme
   Phosphate + Glycogen <-> Glucose-1-phosphate + glycogen(n-1)  (cytosol_0)
   Genes: RefSeq.29354.3.JPME01000010.CDS.297741.300203.rev or (fig|29354.3.peg.1647 or fig|29354.3.peg.3682)

226. Maltodextrin phosphorylase (maltohexaose)
   Phosphate + Maltohexaose <-> Glucose-1-phosphate + Maltopentaose  (cytosol_0)
   Genes: RefSeq.29354.3.JPME01000010.CDS.297741.300203.rev

227. glycogen synthase (ADPGlc), EC 2.4.1.21
   ADPglucose + glycogen(n-1) <-> ADP + Glycogen  (cytosol_0)
   Genes: fig|29354.3.peg.162

228. Gal beta1 3GalNAc beta1 4Gal beta1 4Glc beta1 1Cer galactohydrolase, EC 3.2.1.23
   H2O + GA1 <-> Galactose + GA2  (cytosol_0)
   Genes: fig|29354.3.peg.718 or fig|29354.3.peg.2984 or fig|29354.3.peg.4109 or fig|29354.3.peg.2985 or fig|29354.3.peg.2347 or fig|29354.3.peg.3787 or RefSeq.29354.3.JPME01000025.CDS.146196.148220.rev or fig|29354.3.peg.2993 or RefSeq.29354.3.JPME01000003.CDS.89359.90708.fwd or fig|29354.3.peg.3074 or RefSeq.29354.3.JPME01000004.CDS.73761.76832.fwd or fig|29354.3.peg.2348 or fig|29354.3.peg.652

229. rxn06752, EC 3.2.1.18
   H2O + GM2 <-> Neu5Ac + GA2  (cytosol_0)
   Genes: fig|29354.3.peg.4252 or RefSeq.29354.3.JPME01000008.CDS.225628.226974.rev or RefSeq.29354.3.JPME01000048.CDS.7949.9385.fwd or fig|29354.3.peg.741 or RefSeq.29354.3.JPME01000018.CDS.32616.33788.rev or fig|29354.3.peg.4254 or fig|29354.3.peg.2628 or fig|29354.3.peg.460 or fig|29354.3.peg.4253 or fig|29354.3.peg.1285 or RefSeq.29354.3.JPME01000036.CDS.6527.9379.rev

230. rxn06394, EC 3.2.1.18
   Neu5Ac + LacCer <-> H2O + GM3  (cytosol_0)
   Genes: fig|29354.3.peg.4252 or RefSeq.29354.3.JPME01000008.CDS.225628.226974.rev or RefSeq.29354.3.JPME01000048.CDS.7949.9385.fwd or fig|29354.3.peg.741 or RefSeq.29354.3.JPME01000018.CDS.32616.33788.rev or fig|29354.3.peg.4254 or fig|29354.3.peg.2628 or fig|29354.3.peg.460 or fig|29354.3.peg.4253 or fig|29354.3.peg.1285 or RefSeq.29354.3.JPME01000036.CDS.6527.9379.rev

231. rxn03467, EC 3.2.1.18
   H2O + GT1b <-> Neu5Ac + GD1b  (cytosol_0)
   Genes: fig|29354.3.peg.4252 or RefSeq.29354.3.JPME01000008.CDS.225628.226974.rev or RefSeq.29354.3.JPME01000048.CDS.7949.9385.fwd or fig|29354.3.peg.741 or RefSeq.29354.3.JPME01000018.CDS.32616.33788.rev or fig|29354.3.peg.4254 or fig|29354.3.peg.2628 or fig|29354.3.peg.460 or fig|29354.3.peg.4253 or fig|29354.3.peg.1285 or RefSeq.29354.3.JPME01000036.CDS.6527.9379.rev

232. rxn06760, EC 3.2.1.18
   Neu5Ac + GM1 <-> H2O + GD1a  (cytosol_0)
   Genes: fig|29354.3.peg.4252 or RefSeq.29354.3.JPME01000008.CDS.225628.226974.rev or RefSeq.29354.3.JPME01000048.CDS.7949.9385.fwd or fig|29354.3.peg.741 or RefSeq.29354.3.JPME01000018.CDS.32616.33788.rev or fig|29354.3.peg.4254 or fig|29354.3.peg.2628 or fig|29354.3.peg.460 or fig|29354.3.peg.4253 or fig|29354.3.peg.1285 or RefSeq.29354.3.JPME01000036.CDS.6527.9379.rev

233. rxn03185, EC 2.4.99.8
   CMP-N-acetylneuraminate + GD1a <-> CMP + H+ + GT1b  (cytosol_0)
   Genes: fig|29354.3.peg.149

234. rxn06759, EC 2.4.99.8
   CMP-N-acetylneuraminate + GM1 <-> CMP + H+ + GD1b  (cytosol_0)
   Genes: fig|29354.3.peg.149

235. ATP:nucleoside-phosphate phosphotransferase, EC 2.7.4.4
   ATP + Nucleoside phosphate <-> ADP + NDP  (cytosol_0)
   Genes: RefSeq.29354.3.JPME01000015.CDS.262134.262754.fwd or fig|29354.3.peg.2773 or RefSeq.29354.3.JPME01000017.CDS.2553.3140.fwd or fig|29354.3.peg.2868

236. S Adenosyl L methionine tRNA uridine 3 3 amino 3 carboxypropyltransferase, EC 2.5.1.25
   S-Adenosyl-L-methionine + tRNA uridine <-> 2 H+ + 5-Methylthioadenosine + tRNA 3-(3-amino-3-carboxypropyl)-uridine  (cytosol_0)
   Genes: fig|29354.3.peg.149

237. 2-Methyl-3-oxopropanoate:NAD+ oxidoreductase (CoA-propanoylating), EC 1.2.1.27
   NAD + CoA + 3-Oxo-2-methylpropanoate <-> NADH + CO2 + Propionyl-CoA  (cytosol_0)
   Genes: fig|29354.3.peg.4071 or RefSeq.29354.3.JPME01000029.CDS.70795.72306.fwd

238. Methyltransferase, EC 2.1.1.-
   S-Adenosyl-L-methionine + Tetrahydropteroyltri-L-glutamate -> S-Adenosyl-homocysteine + H+ + 5-Methyltetrahydropteroyltri-L-glutamate  (cytosol_0)
   Genes: RefSeq.29354.3.JPME01000010.CDS.121839.122999.fwd or fig|29354.3.peg.1485

239. S-Adenosyl-L-methionine:(RS)-norcoclaurine 6-O-methyltransferase, EC 2.1.1.128
   S-Adenosyl-L-methionine + Norlaudanosoline <-> S-Adenosyl-homocysteine + H+ + 6-O-Methylnorlaudanosoline  (cytosol_0)
   Genes: RefSeq.29354.3.JPME01000012.CDS.180239.180979.fwd

240. S Adenosyl L methionine 3 phospho D glycerate carboxy lyase dimerizing lysine N6 methyltransferase, EC 2.1.1.127
   S-Adenosyl-L-methionine + [Ribulose-1,5-bisphosphate-carboxylase]-lysine <-> S-Adenosyl-homocysteine + H+ + [Ribulose-1,5-bisphosphate-carboxylase]-N6-methyl-L-lysine  (cytosol_0)
   Genes: RefSeq.29354.3.JPME01000012.CDS.177704.178381.fwd

241. S Adenosyl L methionine unsaturated phospholipid methyltransferase methenylating, EC 2.1.1.16
   S-Adenosyl-L-methionine + Phospholipid olefinic fatty acid <-> S-Adenosyl-homocysteine + H+ + Phospholipid methylene fatty acid  (cytosol_0)
   Genes: fig|29354.3.peg.2921

242. diacylglycerol kinase (n-C14:1), EC 2.7.1.107
   ATP + 1,2-Diacyl-sn-glycerol ditetradec-7-enoyl <-> ADP + 1,2-ditetradec-7-enoyl-sn-glycerol 3-phosphate  (cytosol_0)
   Genes: RefSeq.29354.3.JPME01000002.CDS.1682.2194.fwd or RefSeq.29354.3.JPME01000012.CDS.79822.80724.fwd or RefSeq.29354.3.JPME01000008.CDS.72299.73225.rev or RefSeq.29354.3.JPME01000010.CDS.354586.355077.rev

243. CDP-diacylglycerol synthetase (n-C14:1), EC 2.7.7.41
   CTP + 1,2-ditetradec-7-enoyl-sn-glycerol 3-phosphate <-> PPi + H+ + CDP-1,2-ditetradec-7-enoylglycerol  (cytosol_0)
   Genes: fig|29354.3.peg.2656

244. ATP:branched-chain-fatty-acid 1-phosphotransferase, EC 2.7.2.14
   ATP + H+ + Isobutyrate <-> ADP + 2-Methylpropionyl phosphate  (cytosol_0)
   Genes: RefSeq.29354.3.JPME01000003.CDS.221943.223151.fwd or RefSeq.29354.3.JPME01000025.CDS.130263.131582.rev

245. Peptidylproline cis-trans-isomerase, EC 5.2.1.8
   Peptidylproline (omega=180) <-> Peptidylproline (omega=0)  (cytosol_0)
   Genes: RefSeq.29354.3.JPME01000014.CDS.160205.160723.rev or RefSeq.29354.3.JPME01000002.CDS.136206.137183.fwd

246. quinone reductase, EC 1.6.5.2, 1.6.5.3
   NADH + H+ + 2-Demethylmenaquinone 8 -> NAD + 2-Demethylmenaquinol 8  (cytosol_0)
   Genes: fig|29354.3.peg.3653 or RefSeq.29354.3.JPME01000010.CDS.46629.48536.rev or RefSeq.29354.3.JPME01000010.CDS.43820.44899.rev or RefSeq.29354.3.JPME01000007.CDS.111854.113641.fwd or fig|29354.3.peg.2621 or RefSeq.29354.3.JPME01000007.CDS.110374.110868.fwd or RefSeq.29354.3.JPME01000002.CDS.104187.105716.fwd

247. 2C methyl D erythritol 2 4 cyclodiphosphate dehydratase
   NADH + H+ + 2-C-methyl-D-erythritol2-4-cyclodiphosphate -> H2O + NAD + 1-Hydroxy-2-methyl-2-butenyl 4-diphosphate  (cytosol_0)
   Genes: fig|29354.3.peg.2660

248. rxn02687, EC 1.1.1.379, 1.2.1.-
   NAD + (R)-Mandelate <-> NADH + H+ + Benzoylformate  (cytosol_0)
   Genes: RefSeq.29354.3.JPME01000015.CDS.170936.172024.fwd or fig|29354.3.peg.2685

249. 4-methyl-pentanoyl-ACP:malonyl-[acyl-carrier-protein] C-acyltransferase (decarboxylating), EC 2.3.1.0
   Malonyl-acyl-carrierprotein- + 4-methyl-pentanoyl-ACP -> CO2 + ACP + 6-methyl-3-oxo-heptanoyl-ACP  (cytosol_0)
   Genes: fig|29354.3.peg.2879 and fig|29354.3.peg.2884

250. 6-methyl-3-oxo-heptanoyl-ACP:NADP+ oxidoreductase, EC 1.1.1.0
   NADPH + H+ + 6-methyl-3-oxo-heptanoyl-ACP <-> NADP + 6-methyl-3-hydroxy-heptanoyl-ACP  (cytosol_0)
   Genes: fig|29354.3.peg.3584 or fig|29354.3.peg.2883 or fig|29354.3.peg.1559 or fig|29354.3.peg.1844 or fig|29354.3.peg.568

251. ATP sedoheptulose 1 phosphotransferase, EC 2.7.1.3
   ATP + Volemulose <-> ADP + Sedoheptulose 1-phosphate  (cytosol_0)
   Genes: RefSeq.29354.3.JPME01000040.CDS.19047.19913.rev

252. reduced riboflavin NAD oxidoreductase, EC 1.5.1.30, 1.5.1.41
   NADH + 2 H+ + Riboflavin <-> NAD + Reduced riboflavin  (cytosol_0)
   Genes: fig|29354.3.peg.93

253. NAD kinase (dTTP), EC 2.7.1.23
   NAD + TTP <-> NADP + H+ + dTDP  (cytosol_0)
   Genes: fig|29354.3.peg.152

254. methionyl aminopeptidase
   H2O + gly-pro-L -> Glycine + L-Proline  (cytosol_0)
   Genes: (RefSeq.29354.3.JPME01000034.CDS.3662.4534.fwd or fig|29354.3.peg.2449 or RefSeq.29354.3.JPME01000014.CDS.85583.86347.rev or fig|29354.3.peg.4207) or fig|29354.3.peg.4398

255. FACOAL150(anteiso), EC 6.2.1.3
   ATP + CoA + fa4 -> PPi + AMP + fa4coa  (cytosol_0)
   Genes: fig|29354.3.peg.1412

256. lactate oxidation, EC 1.1.2.3
   L-Lactate + Ubiquinone-8 -> Pyruvate + Ubiquinol-8  (cytosol_0)
   Genes: fig|29354.3.peg.1127

257. 6-methyl-heptanoyl-ACP:malonyl-[acyl-carrier-protein] C-acyltransferase (decarboxylating), EC 2.3.1.0
   Malonyl-acyl-carrierprotein- + 6-methyl-heptanoyl-ACP -> CO2 + ACP + 8-methyl-3-oxo-nonanoyl-ACP  (cytosol_0)
   Genes: fig|29354.3.peg.2879 and fig|29354.3.peg.2884

258. 8-methyl-3-oxo-nonanoyl-ACP:NADP+ oxidoreductase, EC 1.1.1.0
   NADPH + H+ + 8-methyl-3-oxo-nonanoyl-ACP <-> NADP + 8-methyl-3-hydroxy-nonanoyl-ACP  (cytosol_0)
   Genes: fig|29354.3.peg.3584 or fig|29354.3.peg.2883 or fig|29354.3.peg.1559 or fig|29354.3.peg.1844 or fig|29354.3.peg.568

259. isopentadecanoyl-Diacylglycerol kinase, EC 2.7.1.107
   ATP + 1,2-Diisopentadecanoyl-sn-glycerol <-> ADP + 1,2-diisopentadecanoyl-sn-glycerol 3-phosphate  (cytosol_0)
   Genes: RefSeq.29354.3.JPME01000002.CDS.1682.2194.fwd or RefSeq.29354.3.JPME01000012.CDS.79822.80724.fwd or RefSeq.29354.3.JPME01000008.CDS.72299.73225.rev or RefSeq.29354.3.JPME01000010.CDS.354586.355077.rev

260. isopentadecanoyl-phosphatidate cytidylyltransferase, EC 2.7.7.41
   CTP + 1,2-diisopentadecanoyl-sn-glycerol 3-phosphate <-> PPi + H+ + CDP-1,2-diisopentadecanoylglycerol  (cytosol_0)
   Genes: fig|29354.3.peg.2656

261. Biuret amidohydrolase, EC 3.5.1.84
   H2O + H+ + Biuret <-> CO2 + NH3 + Urea  (cytosol_0)
   Genes: fig|29354.3.peg.1579 or RefSeq.29354.3.JPME01000020.CDS.56501.56995.rev or fig|29354.3.peg.3312 or RefSeq.29354.3.JPME01000010.CDS.223179.223589.rev

262. D ribose aldose ketose isomerase, EC 5.3.1.20
   D-Ribose <-> D-Ribulose  (cytosol_0)
   Genes: RefSeq.29354.3.JPME01000004.CDS.85843.87027.rev or fig|29354.3.peg.663

263. diacylglycerol kinase (n-C18:1), EC 2.7.1.107
   ATP + 1,2-Diacyl-sn-glycerol dioctadec-11-enoyl <-> ADP + 1,2-dioctadec-11-enoyl-sn-glycerol 3-phosphate  (cytosol_0)
   Genes: RefSeq.29354.3.JPME01000002.CDS.1682.2194.fwd or RefSeq.29354.3.JPME01000012.CDS.79822.80724.fwd or RefSeq.29354.3.JPME01000008.CDS.72299.73225.rev or RefSeq.29354.3.JPME01000010.CDS.354586.355077.rev

264. CDP-diacylglycerol synthetase (n-C18:1), EC 2.7.7.41
   CTP + 1,2-dioctadec-11-enoyl-sn-glycerol 3-phosphate <-> PPi + H+ + CDP-1,2-dioctadec-11-enoylglycerol  (cytosol_0)
   Genes: fig|29354.3.peg.2656

265. diacylglycerol kinase (n-C16:0), EC 2.7.1.107
   ATP + 1,2-Diacyl-sn-glycerol dihexadecanoyl <-> ADP + 1,2-dihexadecanoyl-sn-glycerol 3-phosphate  (cytosol_0)
   Genes: RefSeq.29354.3.JPME01000002.CDS.1682.2194.fwd or RefSeq.29354.3.JPME01000012.CDS.79822.80724.fwd or RefSeq.29354.3.JPME01000008.CDS.72299.73225.rev or RefSeq.29354.3.JPME01000010.CDS.354586.355077.rev

266. CDP-diacylglycerol synthetase (n-C16:0), EC 2.7.7.41
   CTP + 1,2-dihexadecanoyl-sn-glycerol 3-phosphate <-> PPi + H+ + CDP-1,2-dihexadecanoylglycerol  (cytosol_0)
   Genes: fig|29354.3.peg.2656

267. N-Methyl-2-oxoglutaramate methylamidohydrolase, EC 3.5.1.36
   H2O + N-Methyl-2-oxoglutaramate <-> 2-Oxoglutarate + Methanamine  (cytosol_0)
   Genes: RefSeq.29354.3.JPME01000018.CDS.183324.183836.rev or RefSeq.29354.3.JPME01000011.CDS.71943.72455.fwd

268. menaquinone biosynthesis protein related, EC 2.5.1.64, 4.1.1.71, 4.1.3.-
   H+ + Isochorismate + 2-Oxoglutarate -> SHCHC + CO2 + Pyruvate  (cytosol_0)
   Genes: unknown gene

269. N-Methylhexanamide amidohydrolase, EC 3.5.1.39
   H2O + N-Methylhexanamide <-> Methanamine + Hexanoate  (cytosol_0)
   Genes: fig|29354.3.peg.2777

270. 4-amino-5-hydroxymethyl-2-methylpyrimidine synthetase
   H2O + AIR <-> 0.5 O2 + Phosphate + H+ + Glycolaldehyde + Toxopyrimidine  (cytosol_0)
   Genes: fig|29354.3.peg.660

271. Ethanolamine:oxygen oxidoreductase (deaminating), EC 1.4.3.8
   Glycolaldehyde + H2O2 + NH3 -> H2O + Aminoethanol + O2  (cytosol_0)
   Genes: unknown gene

272. Undecaprenyl-diphospho-N-acetylmuramoyl-(N-acetylglucosamine)-, EC 6.3.1.2
   ATP + NH3 + Undecaprenyl-diphospho-N-acetylmuramoyl-(N-acetylglucosamine)-L-alanyl-D-glutamyl-L-lysyl-D-alanyl-D-alanine -> ADP + Phosphate + H+ + Undecaprenyl-diphospho-N-acetylmuramoyl-(N-acetylglucosamine)-L-alanyl-D-glutaminyl-L-lysyl-D-alanyl-D-alanine  (cytosol_0)
   Genes: fig|29354.3.peg.1157

273. guanylate kinase (GMP:dATP)
   H+ + dATP + GMP <-> GDP + dADP  (cytosol_0)
   Genes: RefSeq.29354.3.JPME01000015.CDS.262134.262754.fwd or fig|29354.3.peg.2773 or RefSeq.29354.3.JPME01000017.CDS.2553.3140.fwd or fig|29354.3.peg.2868

274. rxn03282, EC 1.1.1.1
   NAD + 5beta-Cholestane-3alpha,7alpha,26-triol <-> NADH + H+ + 3alpha,7alpha-Dihydroxy-5beta-cholestan-26-al  (cytosol_0)
   Genes: RefSeq.29354.3.JPME01000015.CDS.49693.50742.fwd or fig|29354.3.peg.3231 or fig|29354.3.peg.4443 or RefSeq.29354.3.JPME01000019.CDS.12593.13732.rev or fig|29354.3.peg.1537 or RefSeq.29354.3.JPME01000010.CDS.175366.176529.rev or RefSeq.29354.3.JPME01000002.CDS.300704.301720.fwd or RefSeq.29354.3.JPME01000029.CDS.9287.10423.fwd or RefSeq.29354.3.JPME01000015.CDS.101413.102585.fwd or fig|29354.3.peg.1841 or RefSeq.29354.3.JPME01000002.CDS.90345.91412.fwd or RefSeq.29354.3.JPME01000015.CDS.201930.202946.fwd or fig|29354.3.peg.2624

275. Isomaltose 6-alpha-D-glucanohydrolase, EC 3.2.1.10
   H2O + Brachiose -> 2 D-Glucose  (cytosol_0)
   Genes: fig|29354.3.peg.3769 or RefSeq.29354.3.JPME01000013.CDS.86723.88381.rev or fig|29354.3.peg.2232

276. RNA transcription
   -> RNA transcription  (cytosol_0)
   Genes: fig|29354.3.peg.1324 and (fig|29354.3.peg.1944 or fig|29354.3.peg.670 or fig|29354.3.peg.3388) and fig|29354.3.peg.4430 and unknown gene and fig|29354.3.peg.2442 and unknown genes and fig|29354.3.peg.2499 and (fig|29354.3.peg.2748 or RefSeq.29354.3.JPME01000008.CDS.69806.70264.rev) and fig|29354.3.peg.2500 and unknown gene and fig|29354.3.peg.4545

277. beta-D-mannoside mannohydrolase, EC 3.2.1.25
   H2O + beta-D-Mannoside <-> D-Mannose + ROH  (cytosol_0)
   Genes: fig|29354.3.peg.1737 or fig|29354.3.peg.1271

278. purine nucleoside phosphate ribosyltransferase, EC 2.4.2.1
   Phosphate + Nebularine <-> Purine + Ribose 1-phosphate  (cytosol_0)
   Genes: RefSeq.29354.3.JPME01000014.CDS.113386.114093.rev

279. alpha-N-arabinofuranosidase, EC 3.2.1.55
   2 H2O + Arabinan -> 3 L-Arabinose  (cytosol_0)
   Genes: RefSeq.29354.3.JPME01000005.CDS.37621.39039.fwd or RefSeq.29354.3.JPME01000004.CDS.63083.64600.fwd or fig|29354.3.peg.696 or RefSeq.29354.3.JPME01000005.CDS.40657.42165.fwd or fig|29354.3.peg.643

280. Lysophospholipase L1 (2-acylglycerophosphotidate, n-C14:1) (periplasm), EC 3.1.1.5
   H2O + 1-tetradec-7-enoyl-sn-glycerol 3-phosphate -> 2 H+ + Glycerol-3-phosphate + tetradecenoate  (cytosol_0)
   Genes: RefSeq.29354.3.JPME01000015.CDS.24957.25901.rev or fig|29354.3.peg.3588 or RefSeq.29354.3.JPME01000023.CDS.42388.43197.rev

281. UDP glucose 1 2 diacyl 3 O alpha D glucopyranosyl sn glycerol 1 2 glucosyltransferase, EC 2.4.1.208
   UDP-glucose + 1,2-Diacyl-3-O-(alpha-D-glucopyranosyl)-sn-glycerol <-> UDP + Glcalpha1->2Glcalpha1->3acyl2Gro  (cytosol_0)
   Genes: fig|29354.3.peg.2050

282. ATP:[protein]-L-tyrosine O-phosphotransferase (receptor-type), EC 2.7.10.1, 2.7.10.2, 2.7.12.1
   ATP + Protein tyrosine <-> ADP + Protein tyrosine phosphate  (cytosol_0)
   Genes: RefSeq.29354.3.JPME01000010.CDS.94931.95209.rev or RefSeq.29354.3.JPME01000008.CDS.201747.202880.rev or RefSeq.29354.3.JPME01000006.CDS.130669.131805.fwd or RefSeq.29354.3.JPME01000012.CDS.96625.98442.fwd or RefSeq.29354.3.JPME01000008.CDS.37813.38499.fwd or RefSeq.29354.3.JPME01000021.CDS.16127.17689.fwd or RefSeq.29354.3.JPME01000009.CDS.3470.4804.rev or RefSeq.29354.3.JPME01000018.CDS.3177.4649.fwd or RefSeq.29354.3.JPME01000024.CDS.5221.6981.fwd or RefSeq.29354.3.JPME01000002.CDS.318156.319469.fwd or RefSeq.29354.3.JPME01000038.CDS.39178.40563.rev or RefSeq.29354.3.JPME01000023.CDS.586.2349.rev or RefSeq.29354.3.JPME01000015.CDS.246202.247962.rev or RefSeq.29354.3.JPME01000013.CDS.107398.108837.rev or RefSeq.29354.3.JPME01000004.CDS.22309.23379.fwd or RefSeq.29354.3.JPME01000007.CDS.119811.121541.rev or RefSeq.29354.3.JPME01000026.CDS.4663.6201.fwd or RefSeq.29354.3.JPME01000003.CDS.79200.79943.fwd or RefSeq.29354.3.JPME01000029.CDS.60743.62257.fwd or RefSeq.29354.3.JPME01000008.CDS.35528.37705.rev or RefSeq.29354.3.JPME01000035.CDS.23816.25540.rev or RefSeq.29354.3.JPME01000002.CDS.100365.100655.fwd or RefSeq.29354.3.JPME01000022.CDS.53376.54680.rev or RefSeq.29354.3.JPME01000012.CDS.29508.31226.fwd or RefSeq.29354.3.JPME01000020.CDS.86299.87702.rev or RefSeq.29354.3.JPME01000010.CDS.84590.85600.rev or RefSeq.29354.3.JPME01000012.CDS.297186.297644.fwd or RefSeq.29354.3.JPME01000023.CDS.54039.56306.rev or RefSeq.29354.3.JPME01000024.CDS.19609.20700.fwd or RefSeq.29354.3.JPME01000012.CDS.188755.189744.fwd or RefSeq.29354.3.JPME01000052.CDS.8425.9941.rev or RefSeq.29354.3.JPME01000018.CDS.107584.109365.rev or RefSeq.29354.3.JPME01000003.CDS.127954.129465.fwd or RefSeq.29354.3.JPME01000015.CDS.223648.224667.fwd or RefSeq.29354.3.JPME01000015.CDS.26604.28427.fwd or RefSeq.29354.3.JPME01000004.CDS.16837.18531.fwd or RefSeq.29354.3.JPME01000032.CDS.10128.11534.rev or RefSeq.29354.3.JPME01000020.CDS.97232.98500.fwd or RefSeq.29354.3.JPME01000001.CDS.7915.10608.fwd or RefSeq.29354.3.JPME01000010.CDS.365429.366997.fwd

283. alpha-D-Hexose 1-phosphate 1,6-phosphomutase, EC 5.4.2.2
   alpha-D-Hexose 1-phosphate <-> alpha-D-Hexose 6-phosphate  (cytosol_0)
   Genes: fig|29354.3.peg.1491 or RefSeq.29354.3.JPME01000013.CDS.90126.93098.rev or RefSeq.29354.3.JPME01000010.CDS.127253.127903.rev

284. aldehyde dehydrogenase (aminoacetaldehyde, NAD)
   H2O + NAD + Aminoacetaldehyde -> NADH + Glycine + 2 H+  (cytosol_0)
   Genes: RefSeq.29354.3.JPME01000015.CDS.93620.95041.fwd or RefSeq.29354.3.JPME01000018.CDS.95149.96636.rev

285. Acetyl-CoA:maltose O-acetyltransferase, EC 2.3.1.79
   Acetyl-CoA + Maltose -> CoA + Acetyl-maltose  (cytosol_0)
   Genes: fig|29354.3.peg.2145

286. aminopeptidase, EC 3.4.13.18
   H2O + Ala-Leu -> L-Alanine + L-Leucine  (cytosol_0)
   Genes: (RefSeq.29354.3.JPME01000034.CDS.3662.4534.fwd or fig|29354.3.peg.2449 or RefSeq.29354.3.JPME01000014.CDS.85583.86347.rev or fig|29354.3.peg.4207) or fig|29354.3.peg.4398

287. Styrene-oxide isomerase, EC 5.3.99.7
   Styrene oxide <-> alpha-Tolualdehyde  (cytosol_0)
   Genes: RefSeq.29354.3.JPME01000012.CDS.221025.221657.fwd

288. isotetradecanoyl-lipoteichoic acid synthesis (n=24), linked, unsubstituted, EC 2.7.8.12
   24 CDPglycerol + Diglucosyl-1,2 diisotetradecanoylglycerol <-> 24 CMP + 24 H+ + Isotetradecanoyllipoteichoic acid (n=24), linked, unsubstituted  (cytosol_0)
   Genes: fig|29354.3.peg.529

289. Secondary_alcohol:NAD+ oxidoreductase, EC 1.1.1.1
   NAD + Secondary alcohol <-> NADH + H+ + Ketone  (cytosol_0)
   Genes: RefSeq.29354.3.JPME01000015.CDS.49693.50742.fwd or fig|29354.3.peg.3231 or fig|29354.3.peg.4443 or RefSeq.29354.3.JPME01000019.CDS.12593.13732.rev or fig|29354.3.peg.1537 or RefSeq.29354.3.JPME01000010.CDS.175366.176529.rev or RefSeq.29354.3.JPME01000002.CDS.300704.301720.fwd or RefSeq.29354.3.JPME01000029.CDS.9287.10423.fwd or RefSeq.29354.3.JPME01000015.CDS.101413.102585.fwd or fig|29354.3.peg.1841 or RefSeq.29354.3.JPME01000002.CDS.90345.91412.fwd or RefSeq.29354.3.JPME01000015.CDS.201930.202946.fwd or fig|29354.3.peg.2624

290. FACOAL170(anteiso), EC 6.2.1.3
   ATP + CoA + fa12 -> PPi + AMP + fa12coa  (cytosol_0)
   Genes: fig|29354.3.peg.1412

291. Protein biosynthesis
   -> Protein biosynthesis  (cytosol_0)
   Genes: (fig|29354.3.peg.1325 or fig|29354.3.peg.1326) and fig|29354.3.peg.2456 and fig|29354.3.peg.2455 and fig|29354.3.peg.2460 and fig|29354.3.peg.2470 and fig|29354.3.peg.3503 and (fig|29354.3.peg.1137 or fig|29354.3.peg.1138) and fig|29354.3.peg.2458 and fig|29354.3.peg.2468 and fig|29354.3.peg.2469 and fig|29354.3.peg.815 and (RefSeq.29354.3.JPME01000028.CDS.66762.68153.fwd or fig|29354.3.peg.3982) and (RefSeq.29354.3.JPME01000042.CDS.7768.9729.fwd or fig|29354.3.peg.4470) and fig|29354.3.peg.1983 and fig|29354.3.peg.3416 and fig|29354.3.peg.2829 and fig|29354.3.peg.2498 and fig|29354.3.peg.2464 and fig|29354.3.peg.3036 and fig|29354.3.peg.2645 and fig|29354.3.peg.3269 and unknown gene and fig|29354.3.peg.3417 and fig|29354.3.peg.971 and (RefSeq.29354.3.JPME01000007.CDS.77283.78506.rev or fig|29354.3.peg.981) and fig|29354.3.peg.1788 and fig|29354.3.peg.2453 and fig|29354.3.peg.3311 and (RefSeq.29354.3.JPME01000014.CDS.66594.67919.rev or RefSeq.29354.3.JPME01000007.CDS.67244.68575.rev or RefSeq.29354.3.JPME01000027.CDS.9172.10962.rev or fig|29354.3.peg.2425 or fig|29354.3.peg.973 or fig|29354.3.peg.3871) and fig|29354.3.peg.2432 and fig|29354.3.peg.2467 and fig|29354.3.peg.4429 and fig|29354.3.peg.2431 and fig|29354.3.peg.795 and unknown gene and fig|29354.3.peg.4474 and fig|29354.3.peg.4475 and fig|29354.3.peg.2708 and (RefSeq.29354.3.JPME01000020.CDS.44215.45504.rev or fig|29354.3.peg.3300) and fig|29354.3.peg.2444 and fig|29354.3.peg.2471 and unknown genes and fig|29354.3.peg.3501 and fig|29354.3.peg.2463 and fig|29354.3.peg.2462 and fig|29354.3.peg.1648 and unknown gene and fig|29354.3.peg.3940 and fig|29354.3.peg.2466 and fig|29354.3.peg.2461 and fig|29354.3.peg.2457 and fig|29354.3.peg.970 and fig|29354.3.peg.2454 and (fig|29354.3.peg.3872 or RefSeq.29354.3.JPME01000015.CDS.287609.288871.fwd or fig|29354.3.peg.3873) and (RefSeq.29354.3.JPME01000018.CDS.149786.150940.rev or RefSeq.29354.3.JPME01000020.CDS.16571.19210.rev or fig|29354.3.peg.3270) and (fig|29354.3.peg.1123 or RefSeq.29354.3.JPME01000008.CDS.56909.58369.rev) and (fig|29354.3.peg.2116 or fig|29354.3.peg.2115) and fig|29354.3.peg.972 and (fig|29354.3.peg.794 or fig|29354.3.peg.793) and fig|29354.3.peg.2459 and fig|29354.3.peg.314 and fig|29354.3.peg.2472 and fig|29354.3.peg.2465 and fig|29354.3.peg.2231 and unknown gene and fig|29354.3.peg.2443 and fig|29354.3.peg.2861 and fig|29354.3.peg.796 and (RefSeq.29354.3.JPME01000012.CDS.288669.290438.fwd or fig|29354.3.peg.1522 or fig|29354.3.peg.1521 or fig|29354.3.peg.2146) and fig|29354.3.peg.2473 and fig|29354.3.peg.3291 and unknown gene and fig|29354.3.peg.789 and fig|29354.3.peg.3295 and fig|29354.3.peg.2441 and fig|29354.3.peg.2831

292. aldehyde dehydrogenase (glyoxylate, NAD)
   H2O + NAD + Glyoxalate <-> NADH + 2 H+ + Oxalate  (cytosol_0)
   Genes: RefSeq.29354.3.JPME01000015.CDS.93620.95041.fwd or RefSeq.29354.3.JPME01000018.CDS.95149.96636.rev

293. 12-methyl-tridecanoyl-ACP:malonyl-[acyl-carrier-protein] C-acyltransferase (decarboxylating), EC 2.3.1.0
   Malonyl-acyl-carrierprotein- + 12-methyl-tridecanoyl-ACP -> CO2 + ACP + 14-methyl-3-oxo-pentadecanoyl-ACP  (cytosol_0)
   Genes: fig|29354.3.peg.2879 and fig|29354.3.peg.2884

294. 14-methyl-3-oxo-pentadecanoyl-ACP:NADP+ oxidoreductase, EC 1.1.1.0
   NADPH + H+ + 14-methyl-3-oxo-pentadecanoyl-ACP <-> NADP + 14-methyl-3-hydroxy-pentadecanoyl-ACP  (cytosol_0)
   Genes: fig|29354.3.peg.3584 or fig|29354.3.peg.2883 or fig|29354.3.peg.1559 or fig|29354.3.peg.1844 or fig|29354.3.peg.568

295. isohexadecanoyl-Diacylglycerol kinase, EC 2.7.1.107
   ATP + 1,2-Diisohexadecanoyl-sn-glycerol <-> ADP + 1,2-diisohexadecanoyl-sn-glycerol 3-phosphate  (cytosol_0)
   Genes: RefSeq.29354.3.JPME01000002.CDS.1682.2194.fwd or RefSeq.29354.3.JPME01000012.CDS.79822.80724.fwd or RefSeq.29354.3.JPME01000008.CDS.72299.73225.rev or RefSeq.29354.3.JPME01000010.CDS.354586.355077.rev

296. isohexadecanoyl-phosphatidate cytidylyltransferase, EC 2.7.7.41
   CTP + 1,2-diisohexadecanoyl-sn-glycerol 3-phosphate <-> PPi + H+ + CDP-1,2-diisohexadecanoylglycerol  (cytosol_0)
   Genes: fig|29354.3.peg.2656

297. L valine carboxy lyase 2 methylpropanamine forming, EC 4.1.1.14
   H+ + L-Valine <-> CO2 + Isobutylamine  (cytosol_0)
   Genes: fig|29354.3.peg.2867

298. Lysophospholipase L2 (2-acylglycerophosphoglycerol, n-C14:1), EC 3.1.1.5
   H2O + 2-Acyl-sn-glycero-3-phosphoglycerol tetradec-7-enoyl -> H+ + Glycerophosphoglycerol + tetradecenoate  (cytosol_0)
   Genes: RefSeq.29354.3.JPME01000015.CDS.24957.25901.rev or fig|29354.3.peg.3588 or RefSeq.29354.3.JPME01000023.CDS.42388.43197.rev

299. iron (III) dicitrate transport via ABC system
   H2O [cytosol_0] + ATP [cytosol_0] + 2 Citrate [extracellular_0] + fe3 [extracellular_0] -> ADP [cytosol_0] + Phosphate [cytosol_0] + H+ [cytosol_0] + 2 Citrate [cytosol_0] + fe3 [cytosol_0]
   Genes: fig|29354.3.peg.359